Organism: Alistipes communis. Proteins placed by automatic annotation (unreviewed entries).

Sub-pathway: menaquinol from 1,4-dihydroxy-2-naphthoate
Step 2 of 2: demethylmenaquinone methyltransferase (EC 2.1.1.163). Genes: menG (A5CBH24_14200, A0A4Y1XL61)
  a 2-demethylmenaquinol + S-adenosyl-L-methionine = a menaquinol + S-adenosyl-L-homocysteine + H(+) [RHEA:42640]

Not placed at a step:
Member: 5,8-dihydroxy-2-naphthoate synthase (EC 4.1.99.29). Genes: mqnD (A5CBH24_11510, A0A4Y1WUP9)
  cyclic dehypoxanthinylfutalosinate = 1,4-dihydroxy-6-naphthoate + dihydroxyacetone [RHEA:33087]
Member: chorismate dehydratase (EC 4.2.1.151). Genes: mqnA (A5CBH24_12950, A0A4Y1WSY4)
  chorismate = 3-[(1-carboxyvinyl)-oxy]benzoate + H2O [RHEA:40051]

Pathway: menaquinone biosynthesis (quinol/quinone metabolism) in Alistipes communis.
